GADD45G
Organism: Homo sapiens
Modification: phosphorylation
Evidence: text mining, prediction, high-throughput screens or automatic expansion of pathway diagrams; not curated as such by hand; the effect may be indirect
Protein name: Growth arrest and DNA damage-inducible protein GADD45 gamma

Proteins and sites reported downstream:
1. MAP2K3: Ser218 [NCI-PID; PMID 11175814, 12213961]; Thr222 [NCI-PID; PMID 11175814, 12213961]
2. MAP2K6: Ser207 [NCI-PID; PMID 11175814, 12213961]; Thr211 [NCI-PID; PMID 11175814, 12213961]